Pathway: Arginine and proline metabolism - Kiritimatiella glycovorans
KEGG pathway vbl00330
Organism: Kiritimatiella glycovorans (Prokaryotes > Bacteria > Kiritimatiellota > Kiritimatiella)
Derived from the reference map by orthology, which does not show that the pathway is active here.
Class: Metabolism > Amino acid metabolism

## Proline biosynthesis, glutamate => proline (module M00015, complete in this genome)
(1) L-Glutamate => L-Glutamyl 5-phosphate. ATP + L-Glutamate <=> ADP + L-Glutamyl 5-phosphate (R00239, EC 2.7.2.11). Catalysed by glutamate 5-kinase: proB (L21SP4_02025).
(2) L-Glutamyl 5-phosphate => L-Glutamate 5-semialdehyde. L-Glutamate 5-semialdehyde + Orthophosphate + NADP+ <=> L-Glutamyl 5-phosphate + NADPH + H+ (R03313, EC 1.2.1.41). Catalysed by glutamate-5-semialdehyde dehydrogenase: proA_2 (L21SP4_02026).
(3) L-Glutamate 5-semialdehyde <=> (S)-1-Pyrroline-5-carboxylate. L-Glutamate 5-semialdehyde <=> (S)-1-Pyrroline-5-carboxylate + H2O (R03314). Non-enzymatic.
(4) (S)-1-Pyrroline-5-carboxylate <=> L-Proline. L-Proline + NADP+ <=> (S)-1-Pyrroline-5-carboxylate + NADPH + H+ (R01251, EC 1.5.1.2). Catalysed by pyrroline-5-carboxylate reductase: proC (L21SP4_01056).

## Polyamine biosynthesis, arginine => agmatine => putrescine => spermidine (module M00133, partly present)
(1) L-Arginine => Agmatine. L-Arginine <=> Agmatine + CO2 (R00566, EC 4.1.1.19). Catalysed by arginine decarboxylase: speA (L21SP4_01468).
(2) Agmatine => Putrescine. Agmatine + H2O <=> Putrescine + Urea (R01157, EC 3.5.3.11). Catalysed by agmatinase: speB_2 (L21SP4_01465).
(3) New starting compound: S-Adenosyl-L-methionine => S-Adenosylmethioninamine. Reaction R00178. No gene is listed for this step.
(4) S-Adenosylmethioninamine + Putrescine => Spermidine. Reaction R01920. No gene is listed for this step.

## Further reactions
  (S)-1-Pyrroline-5-carboxylate <=> L-Proline. L-Proline + NAD+ <=> (S)-1-Pyrroline-5-carboxylate + NADH + H+ (R01248, EC 1.5.1.2). Catalysed by pyrroline-5-carboxylate reductase: proC.
  Carboxyspermidine => Spermidine. Carboxyspermidine <=> Spermidine + CO2 (R09081, EC 4.1.1.96). Catalysed by carboxynorspermidine decarboxylase: nspC (L21SP4_01466).
  N1-[(S)-3-amino-3-carboxypropyl]agmatine => N1-(3-Aminopropyl)agmatine. N1-[(S)-3-amino-3-carboxypropyl]agmatine <=> N1-(3-Aminopropyl)agmatine + CO2 (R13284, EC 4.1.1.127). Catalysed by carboxyaminopropylagmatine decarboxylase: nspC.
  N1-(3-Aminopropyl)agmatine => Urea + Spermidine. N1-(3-Aminopropyl)agmatine + H2O <=> Spermidine + Urea (R10347, EC 3.5.3.24). Catalysed by N1-aminopropylagmatine ureohydrolase: speB_2.
  L-1-Pyrroline-3-hydroxy-5-carboxylate => Hydroxyproline. Hydroxyproline + NAD+ <=> L-1-Pyrroline-3-hydroxy-5-carboxylate + NADH + H+ (R03291, EC 1.5.1.2). Catalysed by pyrroline-5-carboxylate reductase: proC.
  L-1-Pyrroline-3-hydroxy-5-carboxylate => Hydroxyproline. Hydroxyproline + NADP+ <=> L-1-Pyrroline-3-hydroxy-5-carboxylate + NADPH + H+ (R03293, EC 1.5.1.2). Catalysed by pyrroline-5-carboxylate reductase: proC.
  L-erythro-4-Hydroxyglutamate => (4R)-4-Hydroxy-2-oxoglutarate. L-erythro-4-Hydroxyglutamate + 2-Oxoglutarate <=> (4R)-4-Hydroxy-2-oxoglutarate + L-Glutamate (R05052, EC 2.6.1.1). Catalysed by aspartate aminotransferase: aspC (L21SP4_02149).
  Carboxynorspermidine => Norspermidine. Carboxynorspermidine <=> Norspermidine + CO2 (R09082, EC 4.1.1.96). Catalysed by carboxynorspermidine decarboxylase: nspC.

## Modules complete in this genome
  Proline biosynthesis, glutamate => proline (M00015)
